MapMan bin: Protein modification > lipidation > glycophosphatidylinositol (GPI) anchor addition > GPI pre-assembly > GPI N-acetylglucosamine transferase complex > component PIG-P
Species: Musa acuminata
Database: MapMan bin assignment (PLAZA 5.0)
Identifier: 18.3.4.1.1.4
Parent bin: Protein modification > lipidation > glycophosphatidylinositol (GPI) anchor addition > GPI pre-assembly > GPI N-acetylglucosamine transferase complex

Genes assigned to this bin (1):
- Ma05_g16070
